UMP biosynthesis via de novo pathway in Chitinimonas taiwanensis DSM 18899

Class: Pyrimidine metabolism. Proteins placed by automatic annotation (unreviewed entries).

Sub-pathway: (S)-dihydroorotate from bicarbonate
Step 1 of 3: carbamoyl-phosphate synthase (glutamine-hydrolyzing) (EC 6.3.5.5); glutaminase (EC 3.5.1.2). Genes: carA (SAMN02745887_02849, A0A1K2HPL6)
  hydrogencarbonate + L-glutamine + 2 ATP + H2O = carbamoyl phosphate + L-glutamate + 2 ADP + phosphate + 2 H(+) [RHEA:18633]
  L-glutamine + H2O = L-glutamate + NH4(+) [RHEA:15889]
Step 1 of 3: carbamoyl-phosphate synthase (glutamine-hydrolyzing) (EC 6.3.5.5); carbamoyl-phosphate synthase (ammonia) (EC 6.3.4.16). Genes: carB (SAMN02745887_02851, A0A1K2HNC7)
  hydrogencarbonate + L-glutamine + 2 ATP + H2O = carbamoyl phosphate + L-glutamate + 2 ADP + phosphate + 2 H(+) [RHEA:18633]
  hydrogencarbonate + NH4(+) + 2 ATP = carbamoyl phosphate + 2 ADP + phosphate + 2 H(+) [RHEA:18029]
Step 2 of 3: aspartate carbamoyltransferase (EC 2.1.3.2). Genes: pyrB (SAMN02745887_00340, A0A1K2H5V1)
  carbamoyl phosphate + L-aspartate = N-carbamoyl-L-aspartate + phosphate + H(+) [RHEA:20013]
Step 3 of 3: dihydroorotase (EC 3.5.2.3). Genes: pyrC (SAMN02745887_02999, A0A1K2HNZ0)
  (S)-dihydroorotate + H2O = N-carbamoyl-L-aspartate + H(+) [RHEA:24296]

Sub-pathway: orotate from (S)-dihydroorotate (quinone route)
Step 1 of 1: dihydroorotate dehydrogenase (quinone) (EC 1.3.5.2). Genes: pyrD (SAMN02745887_02187, A0A1K2HJS9)
  (S)-dihydroorotate + a quinone = orotate + a quinol [RHEA:30187]

Sub-pathway: UMP from orotate
Step 1 of 2: orotate phosphoribosyltransferase (EC 2.4.2.10). Genes: pyrE (SAMN02745887_00030, A0A1K2H3G0)
  orotidine 5'-phosphate + diphosphate = orotate + 5-phospho-alpha-D-ribose 1-diphosphate [RHEA:10380]
Step 2 of 2: orotidine-5'-phosphate decarboxylase (EC 4.1.1.23). Genes: pyrF (SAMN02745887_00714, A0A1K2H8W2)
  orotidine 5'-phosphate + H(+) = UMP + CO2 [RHEA:11596]
